Mycolic acid biosynthesis in Nocardioides guangzhouensis

Class: Lipid metabolism. Proteins placed by automatic annotation (unreviewed entries).

Member: enoyl-[acyl-carrier-protein] reductase (NADH) (EC 1.3.1.9). Genes: fabI (EKO23_05555, A0A4Q4ZJ95)
  a 2,3-saturated acyl-[ACP] + NAD(+) = a (2E)-enoyl-[ACP] + NADH + H(+) [RHEA:10240]
